Organism: Oryza sativa ssp. japonica
Source: MapMan bin assignment (PLAZA 5.0)

Genes assigned to this bin (1):
- LOC4342103 (serine/threonine-protein kinase ATR-like)

MapMan bin: DNA damage response > DNA damage sensing and signalling > DNA damage checkpoint activation > ATR-ATRIP DNA damage sensor complex > kinase component ATR
Identifier: 14.1.3.1.1
Parent bin: DNA damage response > DNA damage sensing and signalling > DNA damage checkpoint activation > ATR-ATRIP DNA damage sensor complex
